Benzoate degradation - Marnyiella aurantia
KEGG pathway cbau00362
Organism: Marnyiella aurantia (Prokaryotes > Bacteria > Bacteroidota > Marnyiella)
Genes are placed on KEGG's reference pathway by orthology. The organism may not use every step.
Only part of this genome's gene assignments is listed here.
Class: Metabolism > Xenobiotics biodegradation and metabolism

Catechol ortho-cleavage, catechol => 3-oxoadipate (module M00568, complete in this genome)
1) Catechol => cis,cis-Muconate. Reaction R00817.
2) cis,cis-Muconate <=> (S)-5-Oxo-2,5-dihydrofuran-2-acetate (R06989, EC 5.5.1.1). Catalysed by muconate cycloisomerase: H1R16_11150.
3) (S)-5-Oxo-2,5-dihydrofuran-2-acetate <=> 2-Oxo-2,3-dihydrofuran-5-acetate (R06990, EC 5.3.3.4). Catalysed by muconolactone D-isomerase: catC (H1R16_11145).
4) 2-Oxo-2,3-dihydrofuran-5-acetate => 3-Oxoadipate. 2-Oxo-2,3-dihydrofuran-5-acetate + H2O <=> 3-Oxoadipate (R02991, EC 3.1.1.24). Catalysed by 3-oxoadipate enol-lactonase: pcaD (H1R16_11135).

Further reactions
3-Oxoadipyl-CoA => Succinyl-CoA + Acetyl-CoA. Succinyl-CoA + Acetyl-CoA <=> CoA + 3-Oxoadipyl-CoA (R00829, EC 2.3.1.16, 2.3.1.174). Catalysed by acetyl-CoA acyltransferase: H1R16_00800; 3-oxoadipyl-CoA thiolase: pcaF (H1R16_11120).
3-Hydroxypimeloyl-CoA => 3-Oxopimeloyl-CoA. 3-Hydroxypimeloyl-CoA + NAD+ <=> 3-Oxopimeloyl-CoA + NADH + H+ (R05305, EC 1.1.1.35). Catalysed by 3-hydroxyacyl-CoA dehydrogenase: H1R16_00810.
3-Oxopimeloyl-CoA => Glutaryl-CoA. 3-Oxopimeloyl-CoA + CoA <=> Glutaryl-CoA + Acetyl-CoA (R05586, EC 2.3.1.16). Catalysed by acetyl-CoA acyltransferase: H1R16_00800.
Glutaryl-CoA => Crotonoyl-CoA. Glutaryl-CoA + Electron-transferring flavoprotein <=> Crotonoyl-CoA + Reduced electron-transferring flavoprotein + CO2 (R02488, EC 1.3.8.6). Catalysed by glutaryl-CoA dehydrogenase: H1R16_10925.
Acetoacetyl-CoA => Acetyl-CoA. 2 Acetyl-CoA <=> CoA + Acetoacetyl-CoA (R00238, EC 2.3.1.16, 2.3.1.9). Catalysed by acetyl-CoA C-acetyltransferase: H1R16_11870; acetyl-CoA acyltransferase: H1R16_00800.

Modules complete in this genome
Catechol ortho-cleavage, catechol => 3-oxoadipate (M00568)
